EMBL GEMs Algoriphagus antarcticus DSM 15986: Valine, leucine, and isoleucine metabolism
Organism: Algoriphagus antarcticus DSM 15986
19 reactions and 15 genes.
The model file names no subsystems; reactions are grouped by the subsystem or pathway that their identifiers have in BiGG, VMH, KEGG or MetaCyc, so a group may be only a fragment of its pathway.

- H2O + (S)-3-Hydroxyisobutyryl-CoA → Coenzyme A + H+ + 3-Hydroxy-2-methylpropanoate in the cytosol. 3-hydroxyisobutyryl-CoA hydrolase (EC 3.1.2.4), no gene assigned.
- H+ + 2 Pyruvate → (S)-2-Acetolactate + CO2 in the cytosol. Acetolactate synthase (EC 2.2.1.6), encoded by WP_086541505.1 and WP_086541506.1.
- (R)-2,3-Dihydroxy-3-methylbutanoate + Nicotinamide adenine dinucleotide phosphate ⇌ (S)-2-Acetolactate + H+ + Nicotinamide adenine dinucleotide phosphate - reduced in the cytosol. Ketol-acid reductoisomerase (2,3-dihydroxy-3-methylbutanoate) (EC 1.1.1.86), no gene assigned.
- O2 + 2 Isobutyryl-CoA → 2 H2O + 2 2-Methylprop-2-enoyl-CoA in the cytosol. Acyl CoA dehydrogenase  isobutyryl CoA (EC 1.3.99.2), encoded by WP_086539497.1 or WP_086542740.1.
- (R)-2,3-Dihydroxy-3-methylbutanoate → 3-Methyl-2-oxobutanoate + H2O in the cytosol. Dihydroxy-acid dehydratase (2,3-dihydroxy-3-methylbutanoate) (EC 4.2.1.9), encoded by WP_086541481.1 or WP_086542461.1.
- 3-Methyl-2-oxobutanoate + Acetyl-CoA + H2O → 3-Carboxy-3-hydroxy-4-methylpentanoate + Coenzyme A + H+ in the cytosol. 2-isopropylmalate synthase (EC 2.3.3.13), encoded by WP_086541483.1 or WP_086541486.1.
- 2-Isopropylmaleate + H2O ⇌ 3-Carboxy-3-hydroxy-4-methylpentanoate in the cytosol. 2-isopropylmalate hydratase (EC 4.2.1.33), encoded by WP_086541484.1 or (WP_086541484.1 and WP_086541485.1).
- H2O + Nicotinamide adenine dinucleotide + L-Valine ⇌ 3-Methyl-2-oxobutanoate + H+ + Nicotinamide adenine dinucleotide - reduced + Ammonium in the cytosol. Valine dehydrogenase (EC 1.4.1.23, 1.4.1.9), encoded by WP_086540038.1.
- 2-Oxoglutarate + L-Valine ⇌ 3-Methyl-2-oxobutanoate + L-Glutamate in the cytosol. Valine transaminase (EC 2.6.1.6), encoded by WP_086540876.1 or WP_086541274.1.
- 2-Oxoglutarate + L-Isoleucine ⇌ (S)-3-Methyl-2-oxopentanoate + L-Glutamate in the cytosol. Isoleucine transaminase (EC 2.6.1.42), encoded by WP_086540876.1 or WP_086541274.1.
- 2-Oxoglutarate + L-Leucine ⇌ 4-Methyl-2-oxopentanoate + L-Glutamate in the cytosol. Leucine transaminase (EC 2.6.1.67), encoded by WP_086540876.1 or WP_086541274.1.
- H2O + L-Leucine + Nicotinamide adenine dinucleotide ⇌ 4-Methyl-2-oxopentanoate + H+ + Nicotinamide adenine dinucleotide - reduced + Ammonium in the cytosol. L leucine dehydrogenase (EC 1.4.1.9), encoded by WP_086540038.1.
- 3-Carboxy-2-hydroxy-4-methylpentanoate + Nicotinamide adenine dinucleotide → 3-Carboxy-4-methyl-2-oxopentanoate + H+ + Nicotinamide adenine dinucleotide - reduced in the cytosol. 3-isopropylmalate dehydrogenase (EC 1.1.1.85), encoded by WP_086541487.1.
- 3-Carboxy-4-methyl-2-oxopentanoate + H+ → 4-Methyl-2-oxopentanoate + CO2 in the cytosol. 2-Oxo-4-methyl-3-carboxypentanoate decarboxylation (EC 1.1.1.85), encoded by WP_086541487.1 (can also be spontaneous).
- 3-Carboxy-2-hydroxy-4-methylpentanoate ⇌ 2-Isopropylmaleate + H2O in the cytosol. 3-isopropylmalate dehydratase (EC 4.2.1.33), encoded by WP_086541484.1 or (WP_086541484.1 and WP_086541485.1).
- L-Threonine → 2-Oxobutanoate + Ammonium in the cytosol. L-threonine deaminase (EC 4.3.1.19), encoded by WP_086542676.1.
- 2-Oxobutanoate + H+ + Pyruvate → (S)-2-Aceto-2-hydroxybutanoate + CO2 in the cytosol. 2-aceto-2-hydroxybutanoate synthase (EC 2.2.1.6), encoded by WP_086541505.1 and WP_086541506.1.
- (S)-2-Aceto-2-hydroxybutanoate + H+ + Nicotinamide adenine dinucleotide phosphate - reduced ⇌ (R)-2,3-Dihydroxy-3-methylpentanoate + Nicotinamide adenine dinucleotide phosphate in the cytosol. Ketol-acid reductoisomerase (2-Acetolactate) (EC 1.1.1.86), no gene assigned.
- (R)-2,3-Dihydroxy-3-methylpentanoate → (S)-3-Methyl-2-oxopentanoate + H2O in the cytosol. Dihydroxy-acid dehydratase (2,3-dihydroxy-3-methylpentanoate) (EC 4.2.1.9), encoded by WP_086541481.1 or WP_086542461.1.

Genes: WP_086541505.1, WP_086541506.1, WP_086539497.1, WP_086542740.1, WP_086541481.1, WP_086542461.1, WP_086540876.1, WP_086541274.1, WP_086541487.1, WP_086541484.1, WP_086541485.1, WP_086541483.1, WP_086541486.1, WP_086540038.1, WP_086542676.1